Organism: Homo sapiens
Evidence: text mining, prediction, high-throughput screens or automatic expansion of pathway diagrams; not curated as such by hand

Text-mined or predicted regulation:
- ESR1 (Estrogen receptor) regulates transcription of [this gene product] [HTRIdb, PAZAR, DoRothEA confidence D; PMID 18414489]
- Transcription factors without a cited paper, each regulates transcription of [this gene product]: ARNT, ATF3, BATF, BCL11A, BCL6, BHLHE40, BMAL1, CBX2, CDX2, CEBPB, CREB1, EBF1, ELF3, ERG, FLI1, FOSL2, FOXA2, FOXP1, GATA6, GRHL2, HIF1A, HNF1B, HNF4G, IRF1, KLF4, KLF6, KMT2A, LYL1, MAF, MAFB, MAFK, MBD1, MEF2C, NFATC1, NR1H2, NR2F6, NR3C1, NR4A1, PGR, POU2F2, PPARG, RELA, RFX5, RUNX2, RUNX3, SMAD3, SOX11, SP1, SPI1, STAT3, TBX21, TCF12, TCF3, TERF1, TERF2, TFAP4, XBP1, YY1, ZC3H8, ZEB1, ZNF207 [ReMap, DoRothEA confidence D]; CEBPA, FOS, HNF4A, RUNX1, TAL1, TFAP2C [PAZAR, ReMap, DoRothEA confidence B]; CTCF, EGR1, GATA3, PRDM14, STAT1, TP53 [PAZAR, DoRothEA confidence D]; E2F1 [RegNetwork, TRED, DoRothEA confidence D]; ETS1 [ARACNe-GTEx, PAZAR, DoRothEA confidence D]; FOXA1 [HOCOMOCO, PAZAR, DoRothEA confidence C]; GATA2 [ENCODE-proximal, PAZAR, DoRothEA confidence D]; MYB, STAT5B [HOCOMOCO, ReMap, DoRothEA confidence C]; PDX1 [JASPAR, ReMap, DoRothEA confidence C]

Target: FAM107B
Identifier: Q9H098
Protein name: Protein FAM107B